# Ubiquinone and other terpenoid-quinone biosynthesis - Shewanella chilikensis
KEGG pathway schk00130
Organism: Shewanella chilikensis (Prokaryotes > Bacteria > other Gammaproteobacteria > Shewanella)
Genes are placed on KEGG's reference pathway by orthology. The organism may not use every step.
Class: Metabolism > Metabolism of cofactors and vitamins

Ubiquinone (UQ), also called coenzyme Q, and plastoquinone (PQ) are electron carriers in oxidative phosphorylation and photosynthesis, respectively. The quinoid nucleus of ubiquinone is derived from the shikimate pathway; 4-hydroxybenzoate is directly formed from chorismate in bacteria, while it can be formed from either chorismate or tyrosine in yeast. The following biosynthesis of terpenoid moiety involves reactions of prenylation, decarboxylation, and three hydroxylations alternating with three methylations. The order of these reactions are somewhat different between bacteria and yeast. Phylloquinone (vitamin K1), menaquinone (vitamin K2), and tocopherol (vitamin E) are fat-soluble vitamins. Phylloquinone is a compound present in all photosynthetic plants serving as a cofactor for photosystem I-mediated electron transport. Menaquinone is an obligatory component of the electron-transfer pathway in bacteria.

Menaquinone biosynthesis, chorismate (+ polyprenyl-PP) => menaquinol (module M00116, complete in this genome)
1) Chorismate <=> Isochorismate (R01717, EC 5.4.4.2). Catalysed by menaquinone-specific isochorismate synthase: GII14_21715.
2) Isochorismate => 2-Succinyl-5-enolpyruvyl-6-hydroxy-3-cyclohexene-1-carboxylate. Isochorismate + 2-Oxoglutarate <=> 2-Succinyl-5-enolpyruvyl-6-hydroxy-3-cyclohexene-1-carboxylate + CO2 (R08165, EC 2.2.1.9). Catalysed by 2-succinyl-5-enolpyruvyl-6-hydroxy-3-cyclohexene-1-carboxylate synthase: GII14_00705.
3) 2-Succinyl-5-enolpyruvyl-6-hydroxy-3-cyclohexene-1-carboxylate => (1R,6R)-6-Hydroxy-2-succinylcyclohexa-2,4-diene-1-carboxylate. 2-Succinyl-5-enolpyruvyl-6-hydroxy-3-cyclohexene-1-carboxylate <=> (1R,6R)-6-Hydroxy-2-succinylcyclohexa-2,4-diene-1-carboxylate + Pyruvate (R08166, EC 4.2.99.20). Catalysed by 2-succinyl-6-hydroxy-2,4-cyclohexadiene-1-carboxylate synthase: menH (GII14_00700).
4) (1R,6R)-6-Hydroxy-2-succinylcyclohexa-2,4-diene-1-carboxylate => 2-Succinylbenzoate. 2-Succinylbenzoate + H2O <=> (1R,6R)-6-Hydroxy-2-succinylcyclohexa-2,4-diene-1-carboxylate (R04031, EC 4.2.1.113). Catalysed by o-succinylbenzoate synthase: menC (GII14_00695).
5) 2-Succinylbenzoate => 2-Succinylbenzoyl-CoA. ATP + 2-Succinylbenzoate + CoA <=> AMP + Diphosphate + 2-Succinylbenzoyl-CoA (R04030, EC 6.2.1.26). Catalysed by o-succinylbenzoate---CoA ligase: menE (GII14_00690).
6) 2-Succinylbenzoyl-CoA <=> 1,4-Dihydroxy-2-naphthoyl-CoA. 2-Succinylbenzoyl-CoA <=> 1,4-Dihydroxy-2-naphthoyl-CoA + H2O (R07263, EC 4.1.3.36). Catalysed by naphthoate synthase: GII14_20945.
7) 1,4-Dihydroxy-2-naphthoyl-CoA => 1,4-Dihydroxy-2-naphthoate. 1,4-Dihydroxy-2-naphthoyl-CoA + H2O <=> 1,4-Dihydroxy-2-naphthoate + CoA (R07262, EC 3.1.2.28). Catalysed by 1,4-dihydroxy-2-naphthoyl-CoA hydrolase: GII14_17850.
8) 1,4-Dihydroxy-2-naphthoate + all-trans-Polyprenyl diphosphate => Demethylmenaquinol. all-trans-Polyprenyl diphosphate + 1,4-Dihydroxy-2-naphthoate <=> Demethylmenaquinol + Diphosphate + CO2 (R10757, EC 2.5.1.74). Catalysed by 1,4-dihydroxy-2-naphthoate polyprenyltransferase: GII14_15045.
9) Demethylmenaquinol => Menaquinol. Demethylmenaquinol + S-Adenosyl-L-methionine <=> Menaquinol + S-Adenosyl-L-homocysteine (R09736, EC 2.1.1.163). Catalysed by demethylmenaquinone methyltransferase / 2-methoxy-6-polyprenyl-1,4-benzoquinol methylase: ubiE (GII14_19465).

Ubiquinone biosynthesis, prokaryotes, chorismate (+ polyprenyl-PP) => ubiquinol (module M00117, complete in this genome)
1) Chorismate <=> 4-Hydroxybenzoate. 4-Hydroxybenzoate + Pyruvate <=> Chorismate (R01302, EC 4.1.3.40). Catalysed by chorismate lyase: GII14_21470.
2) 4-Hydroxybenzoate + all-trans-Polyprenyl diphosphate => 4-Hydroxy-3-polyprenylbenzoate. all-trans-Polyprenyl diphosphate + 4-Hydroxybenzoate <=> 4-Hydroxy-3-polyprenylbenzoate + Diphosphate (R05000, EC 2.5.1.39). Catalysed by 4-hydroxybenzoate polyprenyltransferase: GII14_19150.
3) 4-Hydroxy-3-polyprenylbenzoate => 2-Polyprenylphenol. 2-Polyprenylphenol + CO2 <=> 4-Hydroxy-3-polyprenylbenzoate (R04985, EC 4.1.1.98). Catalysed by 4-hydroxy-3-polyprenylbenzoate decarboxylase: ubiD (GII14_19420); flavin prenyltransferase: GII14_17360.
4) 2-Polyprenylphenol => 2-Polyprenyl-6-hydroxyphenol. 2-Polyprenylphenol + NADPH + H+ + Oxygen <=> 2-Polyprenyl-6-hydroxyphenol + NADP+ + H2O (R08768, EC 1.14.13.240). Catalysed by 2-polyprenylphenol 6-hydroxylase: GII14_04020.
5) 2-Polyprenyl-6-hydroxyphenol => 2-Polyprenyl-6-methoxyphenol. 2-Polyprenyl-6-hydroxyphenol + S-Adenosyl-L-methionine <=> 2-Polyprenyl-6-methoxyphenol + S-Adenosyl-L-homocysteine (R08769, EC 2.1.1.222). Catalysed by 2-polyprenyl-6-hydroxyphenyl methylase / 3-demethylubiquinone-9 3-methyltransferase: ubiG (GII14_11650).
6) 2-Polyprenyl-6-methoxyphenol => 2-Methoxy-6-all-trans-polyprenyl-1,4-benzoquinol. 2-Polyprenyl-6-methoxyphenol + Oxygen <=> 2-Methoxy-6-all-trans-polyprenyl-1,4-benzoquinol + H2O (R12658, EC 1.14.13.-). Catalysed by 2-octaprenyl-6-methoxyphenol hydroxylase: ubiH (GII14_04015).
7) 2-Methoxy-6-all-trans-polyprenyl-1,4-benzoquinol => 5-Methoxy-2-methyl-3-(all-trans-polyprenyl)benzene-1,4-diol. S-Adenosyl-L-methionine + 2-Methoxy-6-all-trans-polyprenyl-1,4-benzoquinol <=> S-Adenosyl-L-homocysteine + 5-Methoxy-2-methyl-3-(all-trans-polyprenyl)benzene-1,4-diol (R09737, EC 2.1.1.201). Catalysed by demethylmenaquinone methyltransferase / 2-methoxy-6-polyprenyl-1,4-benzoquinol methylase: ubiE.
8) 5-Methoxy-2-methyl-3-(all-trans-polyprenyl)benzene-1,4-diol => 3-Demethylubiquinol. 5-Methoxy-2-methyl-3-(all-trans-polyprenyl)benzene-1,4-diol + Reduced acceptor + Oxygen <=> 3-Demethylubiquinol + Acceptor + H2O (R12067, EC 1.14.99.60). Catalysed by 3-demethoxyubiquinol 3-hydroxylase: GII14_04640.
9) 3-Demethylubiquinol => Ubiquinol. S-Adenosyl-L-methionine + 3-Demethylubiquinol <=> S-Adenosyl-L-homocysteine + Ubiquinol (R12657, EC 2.1.1.64). Catalysed by 2-polyprenyl-6-hydroxyphenyl methylase / 3-demethylubiquinone-9 3-methyltransferase: ubiG.

Ubiquinone biosynthesis, O2-independent, prokaryotes, chorismate (+ polyprenyl-PP) => ubiquinol (module M00989, complete in this genome)
1) Chorismate <=> 4-Hydroxybenzoate. Reaction R01302 (GII14_21470), as in step 1 of module M00117.
2) 4-Hydroxybenzoate + all-trans-Polyprenyl diphosphate => 4-Hydroxy-3-polyprenylbenzoate. Reaction R05000 (GII14_19150), as in step 2 of module M00117.
3) 4-Hydroxy-3-polyprenylbenzoate => 2-Polyprenylphenol. Reaction R04985 (ubiD, GII14_17360), as in step 3 of module M00117.
4) 2-Polyprenylphenol => 2-Polyprenyl-6-hydroxyphenol. 2-Polyprenylphenol + Prephenate + Acceptor <=> 2-Polyprenyl-6-hydroxyphenol + Phenylpyruvate + CO2 + Reduced acceptor (R13439, EC 1.97.1.15). Catalysed by 2-(all-trans-polyprenyl)phenol 6-hydroxylase (prephenate) UbiU: GII14_15820; 2-(all-trans-polyprenyl)phenol 6-hydroxylase (prephenate) UbiV: GII14_15825.
5) 2-Polyprenyl-6-hydroxyphenol => 2-Polyprenyl-6-methoxyphenol. Reaction R08769 (ubiG), as in step 5 of module M00117.
6) 2-Polyprenyl-6-methoxyphenol => 2-Methoxy-6-all-trans-polyprenyl-1,4-benzoquinol. 2-Polyprenyl-6-methoxyphenol + Prephenate + Acceptor <=> 2-Methoxy-6-all-trans-polyprenyl-1,4-benzoquinol + Phenylpyruvate + CO2 + Reduced acceptor (R13440, EC 1.97.1.15). Catalysed by 2-(all-trans-polyprenyl)phenol 6-hydroxylase (prephenate) UbiU: GII14_15820; 2-(all-trans-polyprenyl)phenol 6-hydroxylase (prephenate) UbiV: GII14_15825.
7) 2-Methoxy-6-all-trans-polyprenyl-1,4-benzoquinol => 5-Methoxy-2-methyl-3-(all-trans-polyprenyl)benzene-1,4-diol. Reaction R09737 (ubiE), as in step 7 of module M00117.
8) 5-Methoxy-2-methyl-3-(all-trans-polyprenyl)benzene-1,4-diol => 3-Demethylubiquinol. 5-Methoxy-2-methyl-3-(all-trans-polyprenyl)benzene-1,4-diol + Prephenate + Acceptor <=> 3-Demethylubiquinol + Phenylpyruvate + CO2 + Reduced acceptor (R13441, EC 1.97.1.15). Catalysed by 2-(all-trans-polyprenyl)phenol 6-hydroxylase (prephenate) UbiU: GII14_15820; 2-(all-trans-polyprenyl)phenol 6-hydroxylase (prephenate) UbiV: GII14_15825.
9) 3-Demethylubiquinol => Ubiquinol. Reaction R12657 (ubiG), as in step 9 of module M00117.

Further reactions
  Links 2-Polyprenyl-3-methyl-6-methoxy-1,4-benzoquinone and 2-Polyprenyl-3-methyl-5-hydroxy-6-methoxy-1,4-benzoquinone. 2-Polyprenyl-3-methyl-6-methoxy-1,4-benzoquinone + Reduced acceptor + Oxygen <=> 2-Polyprenyl-3-methyl-5-hydroxy-6-methoxy-1,4-benzoquinone + Acceptor + H2O (R08775, EC 1.14.13.-). Catalysed by 3-demethoxyubiquinol 3-hydroxylase: GII14_04640.
  3-(4-Hydroxyphenyl)pyruvate => Homogentisate. 3-(4-Hydroxyphenyl)pyruvate + Oxygen <=> Homogentisate + CO2 (R02521, EC 1.13.11.27). Catalysed by 4-hydroxyphenylpyruvate dioxygenase: hppD (GII14_09880).
  2-Polyprenyl-6-methoxyphenol + Oxygen <=> 2-Polyprenyl-6-methoxy-1,4-benzoquinone + H2O (R08773, EC 1.14.13.-). Catalysed by 2-octaprenyl-6-methoxyphenol hydroxylase: ubiH.
  2-Polyprenyl-6-methoxy-1,4-benzoquinone + S-Adenosyl-L-methionine <=> 2-Polyprenyl-3-methyl-6-methoxy-1,4-benzoquinone + S-Adenosyl-L-homocysteine (R08774). Catalysed by demethylmenaquinone methyltransferase / 2-methoxy-6-polyprenyl-1,4-benzoquinol methylase: ubiE.

Other genes on the map
  GII14_15815: SCP2 domain-containing protein [K24843]

Modules complete in this genome
  Menaquinone biosynthesis, chorismate (+ polyprenyl-PP) => menaquinol (M00116)
  Ubiquinone biosynthesis, prokaryotes, chorismate (+ polyprenyl-PP) => ubiquinol (M00117)
  Ubiquinone biosynthesis, O2-independent, prokaryotes, chorismate (+ polyprenyl-PP) => ubiquinol (M00989)
